Hopanoid biosynthesis in Allocoleopsis franciscana PCC 7113

Class: Secondary metabolite biosynthesis. Proteins placed by automatic annotation (unreviewed entries).

Other members. Genes: Mic7113_5949 (K9WPT3)
